# Pyrimidine metabolism - Romboutsia hominis
KEGG pathway rhom00240
Organism: Romboutsia hominis (Prokaryotes > Bacteria > Clostridia > Romboutsia)
Genes are placed on KEGG's reference pathway by orthology. The organism may not use every step.
Only part of this genome's gene assignments is listed here.
Class: Metabolism > Nucleotide metabolism

De novo pyrimidine biosynthesis, glutamine (+ PRPP) => UMP (module M00051, partly present)
Step 1: L-Glutamine => Carbamoyl phosphate. 2 ATP + L-Glutamine + HCO3- + H2O <=> 2 ADP + Orthophosphate + L-Glutamate + Carbamoyl phosphate (R00575, EC 6.3.5.5). Catalysed by carbamoyl-phosphate synthase large subunit: FRIFI_2737; carbamoyl-phosphate synthase small subunit: FRIFI_2738.
Step 2: Carbamoyl phosphate => N-Carbamoyl-L-aspartate. Carbamoyl phosphate + L-Aspartate <=> Orthophosphate + N-Carbamoyl-L-aspartate (R01397, EC 2.1.3.2). Catalysed by aspartate carbamoyltransferase catalytic subunit: FRIFI_2652.
Step 3: N-Carbamoyl-L-aspartate <=> (S)-Dihydroorotate. (S)-Dihydroorotate + H2O <=> N-Carbamoyl-L-aspartate (R01993, EC 3.5.2.3). Catalysed by dihydroorotase: FRIFI_1112.
Step 4: (S)-Dihydroorotate <=> Orotate. (S)-Dihydroorotate + NAD+ <=> Orotate + H+ + NADH (R01869, EC 1.3.1.14). Catalysed by dihydroorotate dehydrogenase electron transfer subunit: FRIFI_2651; dihydroorotate dehydrogenase (NAD+) catalytic subunit: FRIFI_2650.
Step 5: Orotate + 5-Phospho-alpha-D-ribose 1-diphosphate <=> Orotidine 5'-phosphate. Orotidine 5'-phosphate + Diphosphate <=> Orotate + 5-Phospho-alpha-D-ribose 1-diphosphate (R01870, EC 2.4.2.10). Catalysed by orotate phosphoribosyltransferase: FRIFI_2649.
Step 6: Orotidine 5'-phosphate => UMP. Orotidine 5'-phosphate <=> UMP + CO2 (R00965, EC 4.1.1.23). Catalysed by orotidine-5'-phosphate decarboxylase: FRIFI_2739.

Pyrimidine deoxyribonucleotide biosynthesis, UDP => dTTP (module M00938, partly present)
Step 1: UDP => dUDP. dUDP + Thioredoxin disulfide + H2O <=> Thioredoxin + UDP (R02018, EC 1.17.4.1). Catalysed by ribonucleoside-diphosphate reductase beta chain: FRIFI_1754.
Step 2: dUDP <=> dUTP. Reaction R02331.
Step 3: dUTP => dUMP. dUTP + H2O <=> dUMP + Diphosphate (R02100, EC 3.6.1.23). Catalysed by dUTP diphosphatase: FRIFI_0645.
Step 4: dUMP => dTMP. 5,10-Methylenetetrahydrofolate + dUMP + NADPH + H+ <=> Tetrahydrofolate + dTMP + NADP+ (R06613, EC 2.1.1.148). Catalysed by thymidylate synthase (FAD): FRIFI_2833.
Step 5: dTMP => dTDP. ATP + dTMP <=> ADP + dTDP (R02094, EC 2.7.4.9). Catalysed by dTMP kinase: FRIFI_0002.
Step 6: dTDP <=> dTTP. Reaction R02093.

Further reactions
- UMP <=> UDP. ATP + UMP <=> ADP + UDP (R00158, EC 2.7.4.22). Catalysed by uridylate kinase: FRIFI_1849.
- Uracil => UMP. UMP + Diphosphate <=> Uracil + 5-Phospho-alpha-D-ribose 1-diphosphate (R00966, EC 2.4.2.9). Catalysed by uracil phosphoribosyltransferase: FRIFI_0054; pyrimidine operon attenuation protein / uracil phosphoribosyltransferase: FRIFI_2228.
- UMP => Uridine. UMP + H2O <=> Uridine + Orthophosphate (R00963, EC 3.1.3.5). Catalysed by 5'-nucleotidase / UDP-sugar diphosphatase: FRIFI_1463.
- Uridine => UMP. ATP + Uridine <=> ADP + UMP (R00964, EC 2.7.1.48). Catalysed by uridine kinase: FRIFI_2143, FRIFI_2528.
- Uracil <=> Pseudouridine 5'-phosphate. Uracil + D-Ribose 5-phosphate <=> Pseudouridine 5'-phosphate + H2O (R01055, EC 4.2.1.70). Catalysed by pseudouridylate synthase: FRIFI_2724.
- Uridine => UMP. UTP + Uridine <=> UDP + UMP (R00967). Catalysed by uridine kinase: FRIFI_2143, FRIFI_2528.
- Uridine => UMP. GTP + Uridine <=> GDP + UMP (R00968, EC 2.7.1.48). Catalysed by uridine kinase: FRIFI_2143, FRIFI_2528.
- Uridine => UMP. ITP + Uridine <=> IDP + UMP (R00970). Catalysed by uridine kinase: FRIFI_2143, FRIFI_2528.
- Uridine <=> Uracil. Uridine + Orthophosphate <=> Uracil + alpha-D-Ribose 1-phosphate (R01876, EC 2.4.2.2). Catalysed by pyrimidine-nucleoside phosphorylase: FRIFI_2147.
- Uridine => UMP. dGTP + Uridine <=> dGDP + UMP (R01880). Catalysed by uridine kinase: FRIFI_2143, FRIFI_2528.
- Uridine => UMP. dTTP + Uridine <=> dTDP + UMP (R02097). Catalysed by uridine kinase: FRIFI_2143, FRIFI_2528.
- Uridine => UMP. dCTP + Uridine <=> dCDP + UMP (R02327). Catalysed by uridine kinase: FRIFI_2143, FRIFI_2528.
- Uridine => UMP. dUTP + Uridine <=> dUDP + UMP (R02332). Catalysed by uridine kinase: FRIFI_2143, FRIFI_2528.
- dUMP => dUDP. ATP + dUMP <=> ADP + dUDP (R02098, EC 2.7.4.9). Catalysed by dTMP kinase: FRIFI_0002.
- dUMP => Deoxyuridine. dUMP + H2O <=> Deoxyuridine + Orthophosphate (R02102, EC 3.1.3.5). Catalysed by 5'-nucleotidase / UDP-sugar diphosphatase: FRIFI_1463.
- Deoxyuridine => dUMP. ATP + Deoxyuridine <=> ADP + dUMP (R02099, EC 2.7.1.21). Catalysed by thymidine kinase: FRIFI_0047.
- Deoxyuridine <=> Uracil. Deoxyuridine + Orthophosphate <=> Uracil + 2-Deoxy-D-ribose 1-phosphate (R02484, EC 2.4.2.2). Catalysed by pyrimidine-nucleoside phosphorylase: FRIFI_2147.
- dTMP => Thymidine. dTMP + H2O <=> Thymidine + Orthophosphate (R01569, EC 3.1.3.5). Catalysed by 5'-nucleotidase / UDP-sugar diphosphatase: FRIFI_1463.
- Thymidine => dTMP. ATP + Thymidine <=> ADP + dTMP (R01567, EC 2.7.1.21). Catalysed by thymidine kinase: FRIFI_0047.
- Thymidine <=> Thymine + 2-Deoxy-D-ribose 1-phosphate. Thymidine + Orthophosphate <=> Thymine + 2-Deoxy-D-ribose 1-phosphate (R01570, EC 2.4.2.2). Catalysed by pyrimidine-nucleoside phosphorylase: FRIFI_2147.
- dTTP => dTMP. dTTP + H2O <=> dTMP + Diphosphate (R11323, EC 3.6.1.-). Catalysed by nucleoside triphosphate pyrophosphatase: FRIFI_0489.
- UTP => UMP. UTP + H2O <=> UMP + Diphosphate (R00662, EC 3.6.1.-). Catalysed by nucleoside triphosphate pyrophosphatase: FRIFI_0489.
- CTP => CMP. CTP + H2O <=> CMP + Diphosphate (R00515, EC 3.6.1.-). Catalysed by nucleoside triphosphate pyrophosphatase: FRIFI_0489.
- Cytosine <=> Cytidine. Cytidine + Orthophosphate <=> Cytosine + alpha-D-Ribose 1-phosphate (R02296, EC 2.4.2.2). Catalysed by pyrimidine-nucleoside phosphorylase: FRIFI_2147.
- Cytidine => CMP. ATP + Cytidine <=> ADP + CMP (R00513, EC 2.7.1.48). Catalysed by uridine kinase: FRIFI_2143, FRIFI_2528.
- CMP => Cytidine. CMP + H2O <=> Cytidine + Orthophosphate (R00511, EC 3.1.3.5). Catalysed by 5'-nucleotidase / UDP-sugar diphosphatase: FRIFI_1463.
- Cytidine => CMP. UTP + Cytidine <=> UDP + CMP (R00516). Catalysed by uridine kinase: FRIFI_2143, FRIFI_2528.
- CMP <=> CDP. ATP + CMP <=> ADP + CDP (R00512, EC 2.7.4.25). Catalysed by CMP/dCMP kinase: FRIFI_1351.
- CDP => dCDP. dCDP + Thioredoxin disulfide + H2O <=> Thioredoxin + CDP (R02024, EC 1.17.4.1). Catalysed by ribonucleoside-diphosphate reductase beta chain: FRIFI_1754.
- dCMP => dUMP. dCMP + H2O <=> dUMP + Ammonia (R01663, EC 3.5.4.12). Catalysed by dCMP deaminase: FRIFI_1751.
- dCMP => Deoxycytidine. dCMP + H2O <=> Deoxycytidine + Orthophosphate (R01664, EC 3.1.3.5). Catalysed by 5'-nucleotidase / UDP-sugar diphosphatase: FRIFI_1463.
- Deoxycytidine => dCMP. ATP + Deoxycytidine <=> ADP + dCMP (R01666, EC 2.7.1.74). Catalysed by deoxyadenosine/deoxycytidine kinase: FRIFI_2645.
- dCMP <=> dCDP. ATP + dCMP <=> ADP + dCDP (R01665, EC 2.7.4.25). Catalysed by CMP/dCMP kinase: FRIFI_1351.
- Deoxycytidine => Deoxyuridine. Deoxycytidine + H2O <=> Deoxyuridine + Ammonia (R02485, EC 3.5.4.5). Catalysed by cytidine deaminase: FRIFI_0631.
- Cytidine => CMP. GTP + Cytidine <=> GDP + CMP (R00517, EC 2.7.1.48). Catalysed by uridine kinase: FRIFI_2143, FRIFI_2528.
- Cytidine => CMP. dATP + Cytidine <=> dADP + CMP (R01548). Catalysed by uridine kinase: FRIFI_2143, FRIFI_2528.
- Cytidine => Uridine. Cytidine + H2O <=> Uridine + Ammonia (R01878, EC 3.5.4.5). Catalysed by cytidine deaminase: FRIFI_0631.
- Cytidine => CMP. dGTP + Cytidine <=> dGDP + CMP (R02091). Catalysed by uridine kinase: FRIFI_2143, FRIFI_2528.
- Cytidine => CMP. dCTP + Cytidine <=> dCDP + CMP (R02371). Catalysed by uridine kinase: FRIFI_2143, FRIFI_2528.
- Cytidine => CMP. dUTP + Cytidine <=> dUDP + CMP (R02372). Catalysed by uridine kinase: FRIFI_2143, FRIFI_2528.
- Pseudouridine => Pseudouridine 5'-phosphate. ATP + Pseudouridine <=> ADP + Pseudouridine 5'-phosphate (R03315, EC 2.7.1.83). Catalysed by pseudouridine kinase: FRIFI_2723.
